MapMan bin: Coenzyme metabolism > phylloquinone biosynthesis > isochorismate synthase (ICS)
Species: Chara braunii
Database: MapMan bin assignment (PLAZA 5.0)
Identifier: 7.14.2
Parent bin: Coenzyme metabolism > phylloquinone biosynthesis

Genes assigned to this bin (1):
- CBR_g48051
